# Monobactam biosynthesis - Marinagarivorans cellulosilyticus
KEGG pathway marq00261
Organism: Marinagarivorans cellulosilyticus (Prokaryotes > Bacteria > other Gammaproteobacteria > Marinagarivorans)
Projected from a reference pathway through KEGG orthologs, so not all of it need apply to this organism.
Only part of this genome's gene assignments is listed here.
Class: Metabolism > Biosynthesis of other secondary metabolites

[Reactions]
L-Aspartate => 4-Phospho-L-aspartate. ATP + L-Aspartate <=> ADP + 4-Phospho-L-aspartate (R00480, EC 2.7.2.4). Catalysed by aspartate kinase: MARGE09_P1194, MARGE09_P2443.
Sulfate => Adenylyl sulfate. ATP + Sulfate <=> Diphosphate + Adenylyl sulfate (R00529, EC 2.7.7.4). Catalysed by sulfate adenylyltransferase subunit 1: MARGE09_P2793; sulfate adenylyltransferase subunit 2: MARGE09_P2792.
Pyruvate + L-Aspartate 4-semialdehyde => (2S,4S)-4-Hydroxy-2,3,4,5-tetrahydrodipicolinate. L-Aspartate 4-semialdehyde + Pyruvate <=> (2S,4S)-4-Hydroxy-2,3,4,5-tetrahydrodipicolinate + H2O (R10147, EC 4.3.3.7). Catalysed by 4-hydroxy-tetrahydrodipicolinate synthase: MARGE09_P1121.
(2S,4S)-4-Hydroxy-2,3,4,5-tetrahydrodipicolinate => 2,3,4,5-Tetrahydrodipicolinate. 2,3,4,5-Tetrahydrodipicolinate + NAD+ + H2O <=> (2S,4S)-4-Hydroxy-2,3,4,5-tetrahydrodipicolinate + NADH + H+ (R04198, EC 1.17.1.8). Catalysed by 4-hydroxy-tetrahydrodipicolinate reductase: MARGE09_P3000.
(2S,4S)-4-Hydroxy-2,3,4,5-tetrahydrodipicolinate => 2,3,4,5-Tetrahydrodipicolinate. 2,3,4,5-Tetrahydrodipicolinate + NADP+ + H2O <=> (2S,4S)-4-Hydroxy-2,3,4,5-tetrahydrodipicolinate + NADPH + H+ (R04199, EC 1.17.1.8). Catalysed by 4-hydroxy-tetrahydrodipicolinate reductase: MARGE09_P3000.

[Other genes on the map]
MARGE09_P0929: aspartate-semialdehyde dehydrogenase [K00133; EC 1.2.1.11]
